Organism: Zea mays
Source: MapMan bin assignment (PLAZA 5.0)

Genes assigned to this bin (2):
- LOC103639126 (beta-adaptin-like protein C)
- LOC103634981 (beta-adaptin-like protein C)

MapMan bin: Vesicle trafficking > post-Golgi trafficking > clathrin coated vesicle (CCV) machinery > AP-2 cargo adaptor complex > large subunit beta (AP1/2B)
Identifier: 22.3.1.3.2
Parent bin: Vesicle trafficking > post-Golgi trafficking > clathrin coated vesicle (CCV) machinery > AP-2 cargo adaptor complex
